EMBL GEMs Paenibacillus ginsengihumi DSM 21568, a genome-scale metabolic model of Paenibacillus ginsengihumi DSM 21568: subsystems with one or two reactions
The model file names no subsystems; reactions are grouped by the subsystem or pathway that their identifiers have in BiGG, VMH, KEGG or MetaCyc, so a group may be only a fragment of its pathway.

- ATP + 2 H+ + 2-Dehydro-D-gluconate => ADP + 6-Phospho-2-dehydro-D-gluconate in the cytosol. Dehydrogluconokinase (EC 2.7.1.13), encoded by WP_026326889.1.
- NADPH + 6-Phospho-2-dehydro-D-gluconate <=> 6-Phospho-D-gluconate + 2 H+ + NADP+ in the cytosol. Phosphogluconate 2 dehydrogenase (EC 1.1.1.43), encoded by WP_019533727.1.
Subsystem: Glycolysis

- 2-Oxoglutarate + H+ + Isochorismate => 2-Succinyl-6-hydroxy-2,4-cyclohexadiene-1-carboxylate + CO2 + Pyruvate in the cytosol. 2 succinyl 6 hydroxy 2 4 cyclohexadiene 1 carboxylate synthase (EC 2.2.1.9, 2.5.1.64, 4.1.1.71), no gene assigned.
Subsystem: Ubiquinone and other terpenoid-quinone biosynthesis

- CoA + 3-Oxoadipyl-CoA => Acetyl-CoA + Succinyl-CoA in the cytosol. 3-oxoadipyl-CoA thiolase (EC 2.3.1.174), encoded by WP_019536158.1.
Subsystem: Benzoate degradation

- 4-Aminobutanal + H2O + NADP+ => 4-Aminobutanoate + 2 H+ + NADPH in the cytosol. 4-Aminobutyraldehyde:NAD+ oxidoreductase (EC 1.2.1.3), encoded by WP_019535448.1.
Subsystem: Urea cycle and metabolism of amino groups

- 5-Carboxymethyl-2-hydroxymuconate => 5-Carboxy-2-oxohept-3-enedioate in the cytosol. 5 carboxymethyl 2 hydroxymuconate delta isomerase (EC 5.3.3.10), no gene assigned.
- 2-Hydroxyhepta-2-4-dienedioate <=> 2-Oxohept-3-ene-1,7-dioate in the cytosol. 2-hydroxyhepta-2,4-diene-1,7-dioate isomerase, encoded by WP_019535013.1.
Subsystem: Tyrosine metabolism

- Acyl carrier protein + H2O => Apoprotein + H+ + Pantetheine 4'-phosphate in the cytosol. [acyl-carrier-protein] phosphodiesterase (EC 3.1.4.14), encoded by WP_019535403.1.
Subsystem: Vitamins & Cofactor Biosynthesis

- ATP + CoA + Propionate (n-C3:0) => AMP + Propanoyl-CoA + Diphosphate in the cytosol. Acetyl-CoA synthase (propionate) (EC 6.2.1.17), encoded by WP_019533606.1.
Subsystem: Propanoate metabolism

- CoA + NAD+ + R Acetoin => Acetaldehyde + Acetyl-CoA + H+ + NADH in the cytosol. Acetoin dehydrogenase, encoded by WP_019533267.1 and WP_019533268.1 and WP_019533269.1 and WP_019533270.1.
Subsystem: Alternate Carbon, Butanediol Metabolism

- 5-amino-1-(5-phospho-D-ribosyl)imidazole + H2O => 4-Amino-5-hydroxymethyl-2-methylpyrimidine + Glycolaldehyde + 0.5 O2 + Phosphate in the cytosol. 4 amino 5 hydroxymethyl 2 methylpyrimidine synthetase, encoded by WP_019536811.1.
- Dethiobiotin + 2 Sulfur => Biotin + H+ + Hydrogen sulfide in the cytosol. Biotin synthase (EC 2.8.1.6), encoded by WP_019535221.1.
Subsystem: Coenzymes and prosthetic groups

- 5-amino-1-(5-phospho-D-ribosyl)imidazole + ATP + CO2 + H2O => 5-amino-1-(5-phospho-D-ribosyl)imidazole-4-carboxylate + ADP + 2 H+ + Phosphate in the cytosol. Phosphoribosylaminoimidazole carboxylase  ATP dependent, encoded by WP_019535453.1 and WP_026326641.1.
Subsystem: Purine metabolism (De novo)

- 2-Oxoglutarate + D-Alanine <=> D-Glutamate + Pyruvate in the cytosol. D-alanine transaminase (EC 2.6.1.21), encoded by WP_019537009.1.
Subsystem: Stickland Reaction

- Allantoin [extracellular space] + H+ [extracellular space] <=> Allantoin [cytosol] + H+ [cytosol]. Allantoin transport in via proton symport, encoded by WP_019536235.1.
- ATP + IDP => ADP + ITP in the cytosol. Nucleoside diphosphate kinase  ATPIDP (EC 2.7.4.6), encoded by WP_019534060.1 or WP_026326346.1.
Subsystem: Purine metabolism

- H2O + Cellobiose => 2 D-Glucose in the cytosol. Beta-glucosidase (EC 3.2.1.74), encoded by WP_019533234.1.
- H2O + Maltose => 2 D-Glucose in the cytosol. Alpha glucosidase (EC 3.2.1.20), encoded by WP_019534629.1.
Subsystem: Starch and sucrose metabolism

- NAD+ + R R 2 3 Butanediol <=> H+ + NADH + R Acetoin in the cytosol. R R  butanediol dehydrogenase (EC 1.1.1.4), encoded by WP_019535095.1 or WP_019536823.1.
- CO2 + H2O <=> H+ + Bicarbonate in the cytosol. HCO3 equilibration reaction (EC 4.2.1.1), encoded by WP_019534185.1 (can also be spontaneous).
Subsystem: Butanoate metabolism

- Phosphate + Cellobiose <=> D-Glucose 1-phosphate + D-Glucose in the cytosol. Cellobiose phosphorylase (EC 2.4.1.20), encoded by WP_019534487.1.
Subsystem: Cellulose Metabolism

- H2O + Choline sulfate => Choline + H+ + Sulfate in the cytosol. CHOLINE-SULFATASE-RXN (EC 3.1.6.6), encoded by WP_083935255.1.
Subsystem: Alternate Carbon and Nitrogen source, Amines and Polyamines Metabolism

- D-Alanine + H2O + O2 => Hydrogen peroxide + Ammonium + Pyruvate in the cytosol. D amino acid oxidase (EC 1.4.3.3), encoded by WP_019535398.1.
Subsystem: Other Amino Acid Metabolism

- DCMP + H+ + H2O <=> DUMP + Ammonium in the cytosol. DCMP deaminase (EC 3.5.4.12), encoded by WP_019536070.1.
- Cytosine + Alpha-D-Ribose 1-phosphate => Cytidine + Phosphate in the cytosol. Pyrimidine-nucleoside phosphorylase (cytosine) (EC 2.4.2.2), encoded by WP_019536693.1.
Subsystem: Pyrimidine metabolism

- Dihydroneopterin => Glycolaldehyde + 2 Amino 4 hydroxy 6 hydroxymethyl 7 8 dihydropteridine in the cytosol. Dihydroneopterin aldolase, encoded by WP_019536381.1.
- 4-Aminobenzoate + 2 Amino 4 hydroxy 6 hydroxymethyl 7 8 dihydropteridine => Dihydropteroate + H2O in the cytosol. Dihydropteroate synthase, encoded by WP_019536382.1.
Subsystem: Folate biosynthesis

- (S)-Dihydroorotate + Menaquinone 6 <=> Orotate + Menaquinol 6 in the cytosol. DHORD3 (EC 1.3.3.1), encoded by WP_019534950.1.
Subsystem: UTP/CTP de novo Synthesis

- 5,6-dihydrouracil + H2O => H+ + N-Carbamoyl-beta-alanine in the cytosol. Dihydropyrimidinase (5,6-dihydrouracil) (EC 3.5.2.2), no gene assigned.
- 2 H+ + H2O + N-Carbamoyl-beta-alanine => Beta-Alanine + CO2 + Ammonium in the cytosol. B-ureidopropionase (EC 3.5.1.6), encoded by WP_019533377.1.
Subsystem: Pyrimidine catabolism

- GTP + 3 H2O => Formate + 2 H+ + Diphosphate + 2 5 Diamino 6 hydroxy 4 5 phosphoribosylamino pyrimidine in the cytosol. GTP cyclohydrolase II, encoded by WP_019536707.1.
- H+ + H2O + 2 5 Diamino 6 hydroxy 4 5 phosphoribosylamino pyrimidine => 5-Amino-6-(5'-phosphoribosylamino)uracil + Ammonium in the cytosol. Diaminohydroxyphosphoribosylaminopyrimidine deaminase, encoded by WP_040742283.1.
Subsystem: Riboflavin metabolism

- ATP + CoA + Hexadecanoate (n-C16:0) => AMP + Palmitoyl-CoA (n-C16:0CoA) + Diphosphate in the cytosol. Fatty acid  CoA ligase  hexadecanoate (EC 6.2.1.3), no gene assigned.
Subsystem: Fatty acid activation

- Formate + NAD+ => CO2 + NADH in the cytosol. Formate dehydrogenase (EC 1.2.1.2), encoded by WP_019536999.1 and WP_083935299.1.
Subsystem: Methane metabolism

- 2 Flavodoxin reduced + H+ + NADH + 2 NADP+ <=> 2 Flavodoxin semi oxidized + NAD+ + 2 NADPH in the cytosol. Flavodoxin : nadp reductase, no gene assigned.
Subsystem: Energy Metabolism

- NADP+ + Reduced ferredoxin <=> H+ + NADPH + Oxidized ferredoxin in the cytosol. FRDO (EC 1.18.1.2), no gene assigned.
Subsystem: Respiratory chain

- D-Galactarate [extracellular space] + H+ [extracellular space] <=> D-Galactarate [cytosol] + H+ [cytosol]. D-galactarte transport via proton symport, reversible, encoded by WP_019536819.1.
- D-Glucarate [extracellular space] + H+ [extracellular space] <=> D-Glucarate [cytosol] + H+ [cytosol]. D-glucarate transport via proton symport, reversible, encoded by WP_019536819.1.
Subsystem: Putative Transporters

- Glycine + H+ + Lipoylprotein => CO2 + S Aminomethyldihydrolipoylprotein in the cytosol. Glycine-cleavage complex (EC 1.4.4.2), no gene assigned.
Subsystem: Glycine, serine and threonine metabolism

- 5,6,7,8-Tetrahydrofolate + S Aminomethyldihydrolipoylprotein => 5,10-Methylenetetrahydrofolate + Ammonium + Dihydrolipolprotein in the cytosol. Glycine cleavage complex (EC 2.1.2.10), no gene assigned.
Subsystem: One carbon pool by folate

- 3 H2O + Beta-1,3/1,4-glucan (Barley, n=4, Glc beta1->3,4 Glc) => 4 D-Glucose in the cytosol. Glucan hydrolysis by beta-1,4- and beta-1,3 glucosidase, encoded by WP_019533234.1.
- 5 H2O + Beta-1,3/1,4-glucan (Barley, n=6, Glc beta1->3,4 Glc) => 6 D-Glucose in the cytosol. Glucan hydrolysis by beta-1,4- and beta-1,3 glucosidase, encoded by WP_019533234.1.
Subsystem: Glucan Metabolism

- (R)-S-Lactoylglutathione <=> Reduced glutathione + Methylglyoxal in the cytosol. Glyoxalase I; Ni-dependent (EC 4.4.1.5), encoded by WP_083935275.1.
Subsystem: Calvin cycle/Pentose phosphate pathway

- 2 Reduced glutathione + Hydrogen peroxide => Oxidized glutathione + 2 H2O in the cytosol. Glutathione peridoxase (EC 1.11.1.9), encoded by WP_019535183.1 or WP_019535872.1.
Subsystem: Glutathione metabolism

- NAD+ + 3-Hydroxy-2-methylpropanoate => H+ + NADH + S Methylmalonate semialdehyde in the cytosol. 3 hydroxyacyl CoA dehydrogenase, no gene assigned.
- Acetyl-CoA + 17 H+ + 6 Malonyl-CoA + 12 NADPH => 6 CO2 + 7 CoA + 5 H2O + 12 NADP+ + Tetradecanoate (n-C14:0) in the cytosol. B-ketoacyl synthetase (n-C14:0) (EC 2.3.1.41), encoded by (WP_026326402.1 and WP_026326403.1) or (WP_019532825.1 and WP_019533693.1 and WP_019533694.1 and WP_019535016.1 and WP_019535666.1 and WP_026326403.1).
Subsystem: Lipids

- 2 H+ + NADH + Hydroxylamine => H2O + NAD+ + Ammonium in the cytosol. Hydroxylamine reductase (EC 1.7.99.1), encoded by WP_019535502.1.
- Nitrate + Reduced thioredoxin => H2O + Nitrite + Oxidized thioredoxin in the cytosol. NTRARz, encoded by WP_019536268.1.
Subsystem: Nitrite metabolism

- Hydroxymethylglutaryl CoA => Acetoacetate + Acetyl-CoA in the cytosol. Hydroxymethylglutaryl-CoA lyase (EC 4.1.3.4), encoded by WP_019536160.1.
Subsystem: Terpenoid backbone biosynthesis

- Isocitrate + NAD+ <=> 2-Oxoglutarate + CO2 + NADH in the cytosol. Isocitrate dehydrogenase (NAD) (EC 1.1.1.41), encoded by WP_026326768.1.
Subsystem: Citrate cycle (TCA cycle)

- Acetyl-CoA + 20 H+ + 7 Malonyl-CoA + 14 NADPH => 7 CO2 + 8 CoA + 6 H2O + Hexadecanoate (n-C16:0) + 14 NADP+ in the cytosol. B-ketoacyl synthetase (palmitate, n-C16:0) (EC 2.3.1.85), encoded by (WP_026326402.1 and WP_026326403.1) or (WP_019532825.1 and WP_019533693.1 and WP_019533694.1 and WP_019535016.1 and WP_019535666.1 and WP_026326403.1).
Subsystem: Fatty acid elongation

- Potassium [cytosol] + H+ [extracellular space] => H+ [cytosol] + Potassium [extracellular space]. Potassium transport out via proton antiport, encoded by WP_019536351.1 or WP_019536352.1 or WP_019536354.1 or WP_019536355.1 or WP_026326751.1.
Subsystem: Channel-type facilitator

- H2O + Laminaribiose => 2 D-Glucose in the cytosol. Laminaribiase, encoded by WP_019533234.1.
Subsystem: Laminarine Metabolism

- CoA + NAD+ + Propanal <=> H+ + NADH + Propanoyl-CoA in the cytosol. Methylmalonate-semialdehyde dehydrogenase (propanol) (EC 1.2.1.87), encoded by WP_019536527.1.
Subsystem: 1 2 Propanediol Catabolism

- CoA + Malonate semialdehyde + NAD+ => Acetyl-CoA + CO2 + NADH in the cytosol. Methylmalonate-semialdehyde dehydrogenase (malonic semialdehyde) (EC 1.2.1.27), encoded by WP_019536527.1.
Subsystem: Inositol Metabolism

- NAD+ + D-Mannitol => D-Fructose + H+ + NADH in the cytosol. Mannitol dehydrogenase (fructose) (EC 1.1.1.67), encoded by WP_019536804.1.
- NAD+ + D-Mannitol <=> H+ + D-Mannose + NADH in the cytosol. Mannitol dehydrogenase (EC 1.1.1.255), encoded by WP_019536804.1.
Subsystem: Mannitol Metabolism

- H+ + Nicotinate + 5-Phospho-alpha-D-ribose 1-diphosphate => Nicotinate D-ribonucleotide + Diphosphate in the cytosol. NAPRTase (EC 2.4.2.11), encoded by WP_019535321.1.
Subsystem: Nicotinate and nicotinamide metabolism

- ATP + H2O => ADP + H+ + Phosphate in the cytosol. Nucleoside-triphosphatase (ATP) (EC 3.6.4.9), encoded by WP_019533659.1 or WP_019535298.1 or WP_019536089.1 or WP_040741635.1.
- ATP + H2O => ADP + H+ + Phosphate in the cytosol. ATP maintenance requirement (EC 3.6.1.15, 3.6.1.3, 3.6.1.5), spontaneous (no gene).
Subsystem: Biomass and maintenance functions

- 5 H+ + Nitrite + 2 Ferredoxin (reduced form 4:2) => H2O + 2 Ferredoxin (oxidized form 4:2) + Hydroxylamine in the cytosol. Nitrite Reductase (hydroxylamine forming), no gene assigned.
Subsystem: Nitrate Reduction Pathway

- H+ + Oxalate => CO2 + Formate in the cytosol. Oxalate decarboxylase (EC 4.1.1.2), encoded by WP_019533248.1 or WP_019536372.1.
Subsystem: Photorespiration/Glyoxylate Degredation

- ATP + Diphosphate => ADP + Inorganic triphosphate in the cytosol. Polyphosphate kinase, encoded by WP_026326712.1.
Subsystem: Respiration

- H2O + Raffinose => D-Fructose + Melibiose in the cytosol. Raffinose hydrolyzing enzyme (EC 3.2.1.26), encoded by WP_019534628.1.
Subsystem: Raffinose Metabolism

- H2O + Raffinose => D-Fructose + Melibiose in the periplasm. Raffinose hydrolase (EC 3.2.1.26), encoded by WP_019534628.1.
Subsystem: Alternate Carbon source

- ATP + D-Ribulose => ADP + H+ + D-Ribulose 5-phosphate in the cytosol. RBK Dr (EC 2.7.1.16, 2.7.1.47), encoded by WP_019534920.1.
Subsystem: Pentose and glucuronate interconversions

- ATP + H+ + Sulfate => Adenosine 5'-phosphosulfate + Diphosphate in the cytosol. Sulfate adenylyltransferase (EC 2.7.7.4), encoded by WP_019535624.1.
Subsystem: Nucleotides

- Phosphoenolpyruvate [cytosol] + D-Sorbitol [extracellular space] => Pyruvate [cytosol] + D-Sorbitol 6-phosphate [cytosol]. D-sorbitol transport via PEP:Pyr PTS, encoded by WP_019533312.1 and WP_019533595.1 and WP_019535976.1 and WP_019535977.1 and WP_083935535.1.
Subsystem: PEP-dependent transporter

- H+ [extracellular space] + D-Sorbitol [extracellular space] => H+ [cytosol] + D-Sorbitol [cytosol]. D sorbitol transport in via proton symport, encoded by WP_019535875.1.
Subsystem: Secondary transporters

- D-Fructose 6-phosphate + UDPglucose => H+ + Sucrose 6-phosphate + UDP in the cytosol. Sucrose phosphate synthase (EC 2.4.1.14), no gene assigned.
Subsystem: Glycogen and sucrose metabolism

- ATP [cytosol] + H2O [cytosol] + Succinate [extracellular space] => ADP [cytosol] + H+ [cytosol] + Phosphate [cytosol] + Succinate [cytosol]. Succinate transport via ABC system, encoded by WP_019534470.1.
Subsystem: SUCC transport

- ATP [cytosol] + H2O [cytosol] + Sucrose [extracellular space] => ADP [cytosol] + H+ [cytosol] + Phosphate [cytosol] + Sucrose [cytosol]. Sucrose transport in via ABC transport, no gene assigned.
Subsystem: SUC transport

- DTDP-L-rhamnose + NADP+ <=> DTDP-4-dehydro-6-deoxy-L-mannose + H+ + NADPH in the cytosol. DTDP-4-dehydrorhamnose reductase (EC 1.1.1.133), encoded by WP_019532836.1.
Subsystem: Lipopolysaccharide biosynthesis

- Hydrogen peroxide + Reduced thioredoxin => 2 H2O + Oxidized thioredoxin in the cytosol. Hydrogen peroxide reductase (thioredoxin) (EC 1.11.1.16), encoded by (WP_019535480.1 and WP_019535849.1) or (WP_019536268.1 and WP_019536422.1).
Subsystem: Cofactor and Prosthetic Group Metabolism

- H2O + Thiamin => 4-Amino-5-hydroxymethyl-2-methylpyrimidine + 4-Methyl-5-(2-hydroxyethyl)-thiazole + H+ in the cytosol. Thiaminase (EC 3.5.99.2), encoded by WP_019532890.1 or WP_019534551.1.
Subsystem: Thiamine metabolism

- 2-Oxoglutarate + L-Tryptophan <=> L-Glutamate + Indolepyruvate in the cytosol. Tryptophan transaminase (EC 2.6.1.27), encoded by WP_019532897.1 or WP_019534505.1 or WP_019535525.1 or WP_019536271.1.
Subsystem: Tryptophan metabolism

- H2O + UDP-N-acetyl-D-glucosamine => N-Acetyl-D-mannosamine + H+ + UDP in the cytosol. UDP-N-acetyl-D-glucosamine 2-epimerase (Hydrolysis) (EC 5.1.3.7), encoded by WP_019532881.1 or WP_019534261.1 or WP_019535633.1.
Subsystem: Aminosugar metabolism

- 2 H+ + H2O + Urea => CO2 + 2 Ammonium in the cytosol. Urease (EC 3.5.1.5), encoded by WP_019534449.1 and WP_019534450.1 and WP_040741426.1.
Subsystem: UREA CYCLE

- 2 H2O + Xylotriose <=> 3 D-Xylose in the cytosol. Exo-xylosidase, encoded by WP_019533234.1.
- H2O + Xylobiose <=> 2 D-Xylose in the cytosol. Exo-xylosidase, encoded by WP_019533234.1.
Subsystem: Xylan Metabolism